Lipoprotein biosynthesis (signal peptide cleavage) in Centipeda flueggei ATCC 43531

Class: Protein modification. Proteins placed by automatic annotation (unreviewed entries).

Other members. Genes: lspA (HMPREF0908_1778, C4V5I4)
